Exchange and demand reactions in unclassified Blautia (metagenomic species pangenome msp_1385)
Subsystem of Gut microbiome atlas model msp_1385, a genome-scale metabolic model of unclassified Blautia (metagenomic species pangenome msp_1385). It holds 116 reactions.

Boundary reactions, boundary, both ways: Cl-; Cu2+; Mg; Ca2+; H2O; H2; Fe2+; fe3; L-Alanine; L-Arginine; L-Asparagine; L-Aspartate; L-Cysteine; L-Glutamate; L-Glutamine; L-Histidine; L-Isoleucine; L-Leucine; L-Lysine; L-Methionine; L-Phenylalanine; L-Threonine; L-Tryptophan; L-Tyrosine; L-Valine; Glycine; L-Proline; Mn2+; Co2+; Folate; H+; Zn2+; L-Serine.
Boundary reactions, boundary, enters the system: Sulfate; Phosphate; D-Glucose; Adenosine; AMP; Deoxyadenosine; D-Ribose; Heme; HYXN; Inosine; L-Arabinose; Maltose; Niacin; Pyridoxal; Riboflavin; Sucrose; Thyminose; Uracil; Uridine; PAN; D-Fructose; D-Mannose; beta D-Galactose; Starch; Melibiose; Sulfite.
Boundary reactions, boundary, closed by default: NH3; O2; BIOT; Cytidine; D-Alanine; Deoxyguanosine; Deoxyinosine; Deoxyuridine; D-Serine; Glycerol; GSH; Guanine; Homocysteine; L-Inositol; Ornithine; PPi; XAN; 5'-Deoxyadenosine; Citrate; Cys-Gly; Glycolaldehyde; Methanol; N-Acetyl-D-glucosamine; Putrescine; Sorbitol; Spermidine; Taurine; Thiamin; Adenine; 4-Hydroxybenzoate; D-Glutamate; Siroheme; Selenate; Menaquinone 7; 2-Demethylmenaquinone 8; Menaquinone 8; Ubiquinone-8; Neu5Ac; Nicotinamide ribonucleotide; L-Fucose; Arabinan; Amylose; Melitose; H2O2.
Boundary reactions, boundary, leaves the system: Biomass; D-Lactate; Ethanol; Formate; CO2; Acetate; Succinate; H2S; Acetaldehyde; Choline; Acetoacetate; Fumarate; Isovaleric acid.